Galactose metabolism in Kushneria avicenniae

Class: Carbohydrate metabolism. Proteins placed by automatic annotation (unreviewed entries).

Member: UDP-glucose 4-epimerase (EC 5.1.3.2). Genes: SAMN05421848_0071 (A0A1I1FIH9)
  UDP-alpha-D-glucose = UDP-alpha-D-galactose [RHEA:22168]
